A KEGG organism pathway
Organism: Hymenobacter monticola (Prokaryotes > Bacteria > Bacteroidota > Hymenobacter)
Genes are placed on KEGG's reference pathway by orthology. The organism may not use every step.

[Genes]
MTP16_07130: undecaprenyl/decaprenyl-phosphate alpha-N-acetylglucosaminyl 1-phosphate transferase [K02851; EC 2.7.8.33, 2.7.8.35]

Name of this pathway: O-Antigen repeat unit biosynthesis - Hymenobacter monticola
KEGG pathway hmt00542
Class: Metabolism > Glycan biosynthesis and metabolism
